AGORA2 Bacteroides ovatus ERR2230063: Fatty acid oxidation
Organism: Bacteroides ovatus ERR2230063
3 reactions and 8 genes.

1. Acetyl Coenzyme A Carboxylase, EC 6.4.1.2
   Acetyl-CoA + ATP + Bicarbonate → ADP + H+ + Malonyl-CoA + phosphate  (cytosol)
   Genes: ERR2230063.contigs.RAST.CDS.3680 or ERR2230063.contigs.RAST.CDS.1060

2. Malonyl Coenzyme A-Acp Transacylase, EC 2.3.1.85
   acyl carrier protein + Malonyl-CoA ⇌ CoA + Malonyl-[acyl-carrier protein]  (cytosol)
   Genes: ERR2230063.contigs.RAST.CDS.2685

3. Acetyl Coenzyme A Acp Transacylase, EC 2.3.1.38
   acyl carrier protein + Acetyl-CoA ⇌ Acetyl-ACP + CoA  (cytosol)
   Genes: (ERR2230063.contigs.RAST.CDS.5397 or ERR2230063.contigs.RAST.CDS.3056 or ERR2230063.contigs.RAST.CDS.3054) and (ERR2230063.contigs.RAST.CDS.3195 or ERR2230063.contigs.RAST.CDS.4512)